Organism: Pseudoalteromonas caenipelagi. Proteins placed by automatic annotation (unreviewed entries).

Sub-pathway: acetyl-CoA from acetate
Step 1 of 2: acetate kinase (EC 2.7.2.1). Genes: ackA (HG263_00140, A0A849V7P8)
  acetate + ATP = acetyl phosphate + ADP [RHEA:11352]
Step 2 of 2: phosphate acetyltransferase (EC 2.3.1.8). Genes: pta (HG263_00135, A0A849VAW5)
  acetyl-CoA + phosphate = acetyl phosphate + CoA [RHEA:19521]

Pathway: acetyl-CoA biosynthesis (metabolic intermediate biosynthesis) in Pseudoalteromonas caenipelagi.
